Organism: Pediococcus acidilactici DSM 20284. Proteins placed by automatic annotation (unreviewed entries).

Other members. Genes: efp (HMPREF0623_0199, E0NEY7), efp (HMPREF0623_0679, E0NFS4)

Pathway: polypeptide chain elongation (protein biosynthesis) in Pediococcus acidilactici DSM 20284.
